Protein pupylation in Streptomyces tirandamycinicus

Class: Protein modification. Proteins placed by automatic annotation (unreviewed entries).

Other members. Genes: pafA (DDW44_02230, A0A2S1SMZ1)
